One subsystem of Path2Models BMID000000142071, a genome-scale metabolic model of Cyanobacterium stanieri (strain ATCC 29140 / PCC 7202): 2 reactions and 2 genes.
The model assigns no subsystems; reactions are grouped by the KEGG pathway of their KEGG reaction, so a group may be only a fragment of its pathway. Arrows are two-way because the pipeline did not curate directions.

- 2-oxoglutarate + L-tyrosine zwitterion <-> 3-(4-hydroxyphenyl)pyruvate + L-glutamate in the intracellular. L-tyrosine:2-oxoglutarate aminotransferase (EC 2.6.1.1, 2.6.1.5, 2.6.1.57, 2.6.1.9), encoded by Cyast_2053 or Cyast_0382.
- H(+) + H2O + dioxygen + L-tyrosine zwitterion <-> H(+) + NH4(+) + 3-(4-hydroxyphenyl)pyruvate + hydrogen peroxide in the intracellular. L-Tyrosine:oxygen oxidoreductase (deaminating) (EC 1.4.3.2), encoded by Cyast_0382 or Cyast_2053.

Genes: Cyast_2053, Cyast_0382

Subsystem: Isoquinoline alkaloid biosynthesis